Glyoxylate and dicarboxylate metabolism - Chlorobium phaeovibrioides
KEGG pathway pvi00630
Organism: Chlorobium phaeovibrioides (Prokaryotes > Bacteria > Chlorobiota > Chlorobium)
Projected from a reference pathway through KEGG orthologs, so not all of it need apply to this organism.
Class: Metabolism > Carbohydrate metabolism

Glyoxylate cycle (module M00012, partly present)
Step 1: Acetyl-CoA + Oxaloacetate <=> Citrate. Citrate + CoA <=> Acetyl-CoA + H2O + Oxaloacetate (R00351, EC 2.3.3.1). Catalysed by citrate synthase: Cvib_0401.
Step 2: Citrate <=> cis-Aconitate. Citrate <=> cis-Aconitate + H2O (R01325, EC 4.2.1.3). Catalysed by aconitate hydratase 2 / 2-methylisocitrate dehydratase: Cvib_0598.
Step 3: cis-Aconitate <=> Isocitrate. Isocitrate <=> cis-Aconitate + H2O (R01900, EC 4.2.1.3). Catalysed by aconitate hydratase 2 / 2-methylisocitrate dehydratase: Cvib_0598.
Step 4: Isocitrate => Glyoxylate. Reaction R00479. No gene is listed for this step.
Step 5: Acetyl-CoA + Glyoxylate => (S)-Malate. Reaction R00472 or R00473 then R10612. No gene is listed for this step.
Step 6: (S)-Malate <=> Oxaloacetate. (S)-Malate + NAD+ <=> Oxaloacetate + NADH + H+ (R00342, EC 1.1.1.37). Catalysed by malate dehydrogenase: Cvib_1331.

Propanoyl-CoA metabolism, propanoyl-CoA => succinyl-CoA (module M00741, partly present)
Step 1: Propanoyl-CoA => (S)-Methylmalonyl-CoA. Reaction R01859. No gene is listed for this step.
Step 2: (S)-Methylmalonyl-CoA => (R)-Methylmalonyl-CoA. (R)-Methylmalonyl-CoA <=> (S)-Methylmalonyl-CoA (R02765, EC 5.1.99.1). Catalysed by methylmalonyl-CoA/ethylmalonyl-CoA epimerase: Cvib_1037.
Step 3: (R)-Methylmalonyl-CoA <=> Succinyl-CoA (R00833, EC 5.4.99.2). Catalysed by methylmalonyl-CoA mutase: Cvib_1038, Cvib_1039.

Further reactions
  (2S)-Ethylmalonyl-CoA <=> (2R)-Ethylmalonyl-CoA (R09979, EC 5.1.99.1). Catalysed by methylmalonyl-CoA/ethylmalonyl-CoA epimerase: Cvib_1037.
  D-Ribulose 1,5-bisphosphate => 2-Phosphoglycolate + 3-Phospho-D-glycerate. D-Ribulose 1,5-bisphosphate + Oxygen <=> 3-Phospho-D-glycerate + 2-Phosphoglycolate (R03140, EC 4.1.1.39). Catalysed by ribulose-bisphosphate carboxylase large chain: Cvib_0464.
  2-Phosphoglycolate => Glycolate. 2-Phosphoglycolate + H2O <=> Glycolate + Orthophosphate (R01334, EC 3.1.3.18). Catalysed by phosphoglycolate phosphatase: Cvib_1004.
  Glycine => L-Serine. 5,10-Methylenetetrahydrofolate + Glycine + H2O <=> Tetrahydrofolate + L-Serine (R00945, EC 2.1.2.1). Catalysed by glycine hydroxymethyltransferase: Cvib_1381.
  Glycine => Ammonia. Glycine + Tetrahydrofolate + NAD+ <=> 5,10-Methylenetetrahydrofolate + Ammonia + CO2 + NADH + H+ (R01221, EC 1.4.1.27). Catalysed by glycine cleavage system P protein (glycine dehydrogenase) subunit 1: Cvib_1404; glycine cleavage system P protein (glycine dehydrogenase) subunit 2: Cvib_0194; dihydrolipoyl dehydrogenase: Cvib_1060; glycine cleavage system T protein (aminomethyltransferase): Cvib_0451; glycine cleavage system H protein: Cvib_1405.
  L-Glutamate => L-Glutamine. ATP + L-Glutamate + Ammonia <=> ADP + Orthophosphate + L-Glutamine (R00253, EC 6.3.1.2). Catalysed by glutamine synthetase: Cvib_1230.
  Acetate => Acetyl-CoA. ATP + Acetate + CoA <=> AMP + Diphosphate + Acetyl-CoA (R00235, EC 6.2.1.1). Catalysed by acetyl-CoA synthetase: Cvib_1426.
  N-Formylderivatives => Formate. 10-Formyltetrahydrofolate + H2O <=> Formate + Tetrahydrofolate (R00944, EC 3.5.1.10). Catalysed by formyltetrahydrofolate deformylase: Cvib_0515.

Modules complete in this genome
  Glycine cleavage system (M00621)
